Chlorophyll biosynthesis in Lupinus albus

Class: Porphyrin-containing compound metabolism. Proteins placed by automatic annotation (unreviewed entries).

Member: protochlorophyllide reductase (EC 1.3.1.33). Genes: Lalb_Chr20g0109721 (A0A6A4NNZ2), Lalb_Chr03g0030561 (A0A6A4QU07)
  chlorophyllide a + NADP(+) = protochlorophyllide a + NADPH + H(+) [RHEA:11132]
Member: magnesium chelatase (EC 6.6.1.1). Genes: Lalb_Chr18g0059221 (A0A6A4P0L8), Lalb_Chr09g0327961 (A0A6A4Q0E5), Lalb_Chr09g0320581 (A0A6A5LKP3)
  protoporphyrin IX + Mg(2+) + ATP + H2O = Mg-protoporphyrin IX + ADP + phosphate + 3 H(+) [RHEA:13961]
Member: glutamate-1-semialdehyde 2,1-aminomutase (EC 5.4.3.8). Genes: Lalb_Chr08g0246741 (A0A6A5MET8)
  (S)-4-amino-5-oxopentanoate = 5-aminolevulinate [RHEA:14265]
Member: magnesium-protoporphyrin IX monomethyl ester (oxidative) cyclase (EC 1.14.13.81). Genes: Lalb_Chr24g0400681 (A0A6A4N9K7), Lalb_Chr14g0365301 (A0A6A4PDE2)
  Mg-protoporphyrin IX 13-monomethyl ester + 3 NADPH + 3 O2 + 2 H(+) = 3,8-divinyl protochlorophyllide a + 3 NADP(+) + 5 H2O [RHEA:33235]
Member: 3,8-divinyl protochlorophyllide a 8-vinyl-reductase (NADPH) (EC 1.3.1.75). Genes: Lalb_Chr18g0055701 (A0A6A4P790), Lalb_Chr15g0087031 (A0A6A4PDU1)
  protochlorophyllide a + NADP(+) = 3,8-divinyl protochlorophyllide a + NADPH + H(+) [RHEA:48884]
Other members. Genes: Lalb_Chr06g0168491 (A0A6A4QEH4), Lalb_Chr01g0020421 (A0A6A4R8M4)
